Glyoxylate cycle in Brachybacterium vulturis

Class: Carbohydrate metabolism. Proteins placed by automatic annotation (unreviewed entries).

Sub-pathway: (S)-malate from isocitrate
Step 2 of 2: malate synthase (EC 2.3.3.9). Genes: CFK38_15330 (A0A291GRC7)
  glyoxylate + acetyl-CoA + H2O = (S)-malate + CoA + H(+) [RHEA:18181]
